Organism: Brachypodium distachyon
Source: MapMan bin assignment (PLAZA 5.0)

Plastid (22):
Bradi1g39284 LOC100823146 LOC100823322 LOC100827607 LOC100829382 LOC100829492 LOC100831400 LOC100831560 LOC100831727 LOC100833206 LOC100835242 LOC100836210 LOC100836786 LOC100837335 LOC100837690 LOC100838168 LOC100839498 LOC100840063 LOC100841873 LOC100844400 LOC100845048 LOC100846439

Mitochondrion and peroxisome (14):
LOC100822354, LOC100829836, LOC100822481, LOC100831750, LOC100842320, LOC100821570, Bradi2g09110, LOC100844334, LOC100839773, LOC100821795, LOC100837059, LOC100837380, LOC100830385, LOC100845180

MapMan bin: Cell cycle organisation > organelle division
Identifier: 13.6
Parent bin: Cell cycle organisation
Child terms with annotated genes: Cell cycle organisation > organelle division > plastid division (22); Cell cycle organisation > organelle division > mitochondrion and peroxisome division (14)
